# Ribosome - Jeotgalibacillus malaysiensis
KEGG pathway jeo03010
Organism: Jeotgalibacillus malaysiensis (Prokaryotes > Bacteria > Bacilli > Jeotgalibacillus)
The steps and any description are KEGG's general ones. This genome's genes are matched to them by orthology.
Class: Genetic Information Processing > Translation

[Genes]
* JMA_00690: 50S ribosomal protein L25 [K02897]
* JMA_01200: 50S ribosomal protein L11 [K02867]
* JMA_01210: 50S ribosomal protein L1 [K02863]
* JMA_01220: 50S ribosomal protein L10 [K02864]
* JMA_01230: 50S ribosomal protein L7/L12 [K02935]
* JMA_01280: 50S ribosomal protein L7/L12 [K07590]
* JMA_01290: 30S ribosomal protein S12 [K02950]
* JMA_01300: 30S ribosomal protein S7 [K02992]
* JMA_01340: 30s ribosomal protein s10 [K02946]
* JMA_01350: 50S ribosomal protein L3 [K02906]
* JMA_01360: 50S ribosomal protein L4 [K02926]
* JMA_01370: 50S ribosomal protein L23 [K02892]
* JMA_01380: 50S ribosomal protein L2 [K02886]
* JMA_01390: 30S ribosomal protein S19 [K02965]
* JMA_01400: 50S ribosomal protein L22 [K02890]
* JMA_01410: 30S ribosomal protein S3 [K02982]
* JMA_01420: 50S ribosomal protein L16 [K02878]
* JMA_01430: 50S ribosomal protein L29 [K02904]
* JMA_01440: 30S ribosomal protein S17 [K02961]
* JMA_01450: 50S ribosomal protein L14 [K02874]
* JMA_01460: 50S ribosomal protein L24 [K02895]
* JMA_01470: 50S ribosomal protein L5 [K02931]
* JMA_01480: 30S ribosomal protein S8 [K02994]
* JMA_01490: 50S ribosomal protein L6 [K02933]
* JMA_01500: 50S ribosomal protein L18 [K02881]
* JMA_01510: 30S ribosomal protein S5 [K02988]
* JMA_01520: 50S ribosomal protein L30 [K02907]
* JMA_01530: 50S ribosomal protein L15 [K02876]
* JMA_01590: 50S ribosomal protein L36 [K02919]
* JMA_01600: 30S ribosomal protein S13 [K02952]
* JMA_01610: 30S ribosomal protein S11 [K02948]
* JMA_01630: 50S ribosomal protein L17 [K02879]
* JMA_01680: 50S ribosomal protein L13 [K02871]
* JMA_01690: 30S ribosomal protein S9 [K02996]
* JMA_06130: 30S ribosomal protein S14 [K02954]
* JMA_15780: 50S ribosomal protein L32 [K02911]
* JMA_16390: 50S ribosomal protein L28 [K02902]
* JMA_16550: 30S ribosomal protein S16 [K02959]
* JMA_16600: 50S ribosomal protein L19 [K02884]
* JMA_17090: 30S ribosomal protein S2 [K02967]
* JMA_17280: 30S ribosomal protein S15 [K02956]
* JMA_20010: 30S ribosomal protein S1 [K02945]
* JMA_21400: 50S ribosomal protein L33 [K02913]
* JMA_21910: 30S ribosomal protein S21 [K02970]
* JMA_22650: 30S ribosomal protein S20 [K02968]
* JMA_23300: 50S ribosomal protein L27 [K02899]
* JMA_23320: 50S ribosomal protein L21 [K02888]
* JMA_24030: 50S ribosomal protein L20 [K02887]
* JMA_24040: 50S ribosomal protein L35 [K02916]
* JMA_24690: 30S ribosomal protein S4 [K02986]
* JMA_30400: 50S ribosomal protein L31 [K02909]
* JMA_34750: 50S ribosomal protein L31 [K02909]
* JMA_36770: 50S ribosomal protein L9 [K02939]
* JMA_36810: 30S ribosomal protein S18 [K02963]
* JMA_36830: 30S ribosomal protein S6 [K02990]
* JMA_41730: hypothetical protein [K02945]
* JMA_r00010: 16S ribosomal RNA [K01977]
* JMA_r00020: 23S ribosomal RNA [K01980]
* JMA_r00030: 5S ribosomal RNA [K01985]
* JMA_r00040: 16S ribosomal RNA [K01977]
* JMA_r00050: 23S ribosomal RNA [K01980]
* JMA_r00060: 5S ribosomal RNA [K01985]
* JMA_r00070: 16S ribosomal RNA [K01977]
* JMA_r00080: 23S ribosomal RNA [K01980]
* JMA_r00090: 5S ribosomal RNA [K01985]
* JMA_r00100: 16S ribosomal RNA [K01977]
* JMA_r00110: 23S ribosomal RNA [K01980]
* JMA_r00120: 5S ribosomal RNA [K01985]
* JMA_r00130: 16S ribosomal RNA [K01977]
* JMA_r00140: 23S ribosomal RNA [K01980]
* JMA_r00150: 5S ribosomal RNA [K01985]
* JMA_r00160: 16S ribosomal RNA [K01977]
* JMA_r00170: 23S ribosomal RNA [K01980]
* JMA_r00180: 5S ribosomal RNA [K01985]
* JMA_r00190: 16S ribosomal RNA [K01977]
* JMA_r00200: 23S ribosomal RNA [K01980]
* JMA_r00210: 5S ribosomal RNA [K01985]
* JMA_r00220: 16S ribosomal RNA [K01977]
* JMA_r00230: 23S ribosomal RNA [K01980]
* JMA_r00240: 5S ribosomal RNA [K01985]
* JMA_r00250: 5S ribosomal RNA [K01985]
* JMA_r00260: 23S ribosomal RNA [K01980]
* JMA_r00270: 16S ribosomal RNA [K01977]
